S-adenosylmethioninamine biosynthesis in Zymobacter palmae

Class: Amine and polyamine biosynthesis. Proteins placed by automatic annotation (unreviewed entries).

Sub-pathway: S-adenosylmethioninamine from S-adenosyl-L-methionine
Step 1 of 1: adenosylmethionine decarboxylase (EC 4.1.1.50). Genes: speD (ZBT109_2446, A0A348HHS4)
  S-adenosyl-L-methionine + H(+) = S-adenosyl 3-(methylsulfanyl)propylamine + CO2 [RHEA:15981]
